Katnal2
Organism: Rattus norvegicus (translated from human by orthology)
Identifier: F1M5A4

Regulation collected from pathway and interaction resources:
A0A0G2JSI8 regulates transcription of Katnal2 [HTRIdb; PMID 20610535]